GDP-L-fucose biosynthesis via de novo pathway in Pedobacter ginsenosidimutans

Class: Nucleotide-sugar biosynthesis. Proteins placed by automatic annotation (unreviewed entries).

Sub-pathway: GDP-L-fucose from GDP-alpha-D-mannose
Step 2 of 2: GDP-L-fucose synthase (EC 1.1.1.271). Genes: fcl (ASU31_01795, A0A0T5VVZ2), fcl (ASU31_02185, A0A0T5VY75)
  GDP-beta-L-fucose + NADP(+) = GDP-4-dehydro-alpha-D-rhamnose + NADPH + H(+) [RHEA:18885]
